A/V-type ATP synthase in Salinilacihabitans rarus AD-4

Genome GCF_024296665.1 (Euryarchaeota); 8 of 8 orthologous groups present.

- NtpA, Archaeal/vacuolar-type H+-ATPase catalytic subunit A/Vma1 (COG1155; EC 7.1.2.2): NKG98_RS10645 (WP_254765903.1, 587 aa)
  ATP + H2O + 4 H(+)(in) = ADP + phosphate + 5 H(+)(out)
- NtpB, Archaeal/vacuolar-type H+-ATPase subunit B/Vma2 (COG1156; EC 7.1.2.2): NKG98_RS10650 (WP_254765904.1, 468 aa)
  ATP + H2O + 4 H(+)(in) = ADP + phosphate + 5 H(+)(out)
- NtpI, Archaeal/vacuolar-type H+-ATPase subunit I/STV1 (COG1269; EC 7.1.2.2): NKG98_RS10620 (WP_254765898.1, 758 aa)
  ATP + H2O + 4 H(+)(in) = ADP + phosphate + 5 H(+)(out)
- NtpE, Archaeal/vacuolar-type H+-ATPase subunit E/Vma4 (COG1390; EC 7.1.2.2): NKG98_RS10630 (WP_254765900.1, 193 aa)
  ATP + H2O + 4 H(+)(in) = ADP + phosphate + 5 H(+)(out)
- NtpD, Archaeal/vacuolar-type H+-ATPase subunit D/Vma8 (COG1394; EC 7.1.2.2): NKG98_RS10660 (WP_254765906.1, 239 aa)
  ATP + H2O + 4 H(+)(in) = ADP + phosphate + 5 H(+)(out)
- NtpF, Archaeal/vacuolar-type H+-ATPase subunit F/Vma7 (COG1436; EC 7.1.2.2): NKG98_RS10640 (WP_254765902.1, 109 aa)
  ATP + H2O + 4 H(+)(in) = ADP + phosphate + 5 H(+)(out)
- NtpC, Archaeal/vacuolar-type H+-ATPase subunit C/Vma6 (COG1527; EC 7.1.2.2): NKG98_RS10635 (WP_254765901.1, 350 aa)
  ATP + H2O + 4 H(+)(in) = ADP + phosphate + 5 H(+)(out)
- NtpH, Archaeal/vacuolar-type H+-ATPase subunit H (COG2811; EC 7.1.2.2): NKG98_RS10615 (WP_254765897.1, 110 aa)
  ATP + H2O + 4 H(+)(in) = ADP + phosphate + 5 H(+)(out)
